Organism: Malus domestica
Source: MapMan bin assignment (PLAZA 5.0)

Component Pex2 (2):
MD09G1208200, MD17G1189500

Component Pex10 (2):
MD15G1051800, MD08G1070400

MapMan bin: Protein translocation > peroxisome > importomer translocation system > receptor polyubiquitination system
Identifier: 23.4.1.4
Parent bin: Protein translocation > peroxisome > importomer translocation system
Child terms with annotated genes: Protein translocation > peroxisome > importomer translocation system > receptor polyubiquitination system > component Pex2 (2); Protein translocation > peroxisome > importomer translocation system > receptor polyubiquitination system > component Pex10 (2)
